Pathway: Vitamin B6 metabolism - Mycetomoellerius zeteki
KEGG pathway mzt00750
Organism: Mycetomoellerius zeteki (Eukaryotes > Animals > Insects > Hymenoptera)
Derived from the reference map by orthology, which does not show that the pathway is active here.
Only part of this genome's gene assignments is listed here.
Class: Metabolism > Metabolism of cofactors and vitamins

Reactions
  2-Oxo-3-hydroxy-4-phosphobutanoate <=> O-Phospho-4-hydroxy-L-threonine. O-Phospho-4-hydroxy-L-threonine + 2-Oxoglutarate <=> 2-Oxo-3-hydroxy-4-phosphobutanoate + L-Glutamate (R05085, EC 2.6.1.52). Catalysed by phosphoserine aminotransferase: 108732039.
  Pyridoxal => Pyridoxal phosphate. ATP + Pyridoxal <=> ADP + Pyridoxal phosphate (R00174, EC 2.7.1.35). Catalysed by pyridoxine kinase: Pdxk (108720707).
  Pyridoxal phosphate => Pyridoxal. Pyridoxal phosphate + H2O <=> Pyridoxal + Orthophosphate (R00173, EC 3.1.3.74). Catalysed by pyridoxal phosphate phosphatase PHOSPHO2: 108727093.
  Pyridoxine => Pyridoxine phosphate. ATP + Pyridoxine <=> ADP + Pyridoxine phosphate (R01909, EC 2.7.1.35). Catalysed by pyridoxine kinase: Pdxk.
  Pyridoxine phosphate => Pyridoxine. Pyridoxine + Orthophosphate <=> Pyridoxine phosphate + H2O (R01911, EC 3.1.3.74). Catalysed by pyridoxal phosphate phosphatase PHOSPHO2: 108727093.
  Pyridoxamine => Pyridoxamine phosphate. ATP + Pyridoxamine <=> ADP + Pyridoxamine phosphate (R02493, EC 2.7.1.35). Catalysed by pyridoxine kinase: Pdxk.
  Pyridoxamine phosphate => Pyridoxamine. Pyridoxamine + Orthophosphate <=> Pyridoxamine phosphate + H2O (R02494, EC 3.1.3.74). Catalysed by pyridoxal phosphate phosphatase PHOSPHO2: 108727093.
